beta-Lactam resistance - Salinimicrobium sp. 3283s
KEGG pathway sazs01501
Organism: Salinimicrobium sp. 3283s (Prokaryotes > Bacteria > Bacteroidota > Salinimicrobium)
Genes are placed on KEGG's reference pathway by orthology. The organism may not use every step.
Only part of this genome's gene assignments is listed here.
Class: Human Diseases > Drug resistance: antimicrobial

Interactions and regulation (reference wiring, genes placed by orthology)
beta-Lactam antibiotics inhibits mrdA and VS868_01180 [acrA].
beta-Lactam antibiotics activates VS868_09085 [blaR1].

Genes
VS868_09085: M56 family metallopeptidase [K02172]
VS868_01180: efflux RND transporter periplasmic adaptor subunit [K03585]
mrdA (VS868_09615): penicillin-binding protein 2 [K05515; EC 3.4.16.4]
